Organism: Ligilactobacillus hayakitensis DSM 18933 = JCM 14209. Proteins placed by automatic annotation (unreviewed entries).

Sub-pathway: UDP-N-acetyl-alpha-D-glucosamine from N-acetyl-alpha-D-glucosamine 1-phosphate
Step 1 of 1: UDP-N-acetylglucosamine diphosphorylase (EC 2.7.7.23); glucosamine-1-phosphate N-acetyltransferase (EC 2.3.1.157). Genes: glmU (FC40_GL001087, A0A0R1WJ71)
  N-acetyl-alpha-D-glucosamine 1-phosphate + UTP + H(+) = UDP-N-acetyl-alpha-D-glucosamine + diphosphate [RHEA:13509]
  alpha-D-glucosamine 1-phosphate + acetyl-CoA = N-acetyl-alpha-D-glucosamine 1-phosphate + CoA + H(+) [RHEA:13725]

Pathway: UDP-N-acetyl-alpha-D-glucosamine biosynthesis (nucleotide-sugar biosynthesis) in Ligilactobacillus hayakitensis DSM 18933 = JCM 14209.
